One subsystem of pAo (panAsp-GEM), a genome-scale metabolic model of Aspergillus oryzae: 8 reactions and 14 genes.

1. Pyruvate decarboxylase, EC 4.1.1.43
   keto-phenylpyruvate <=> CO2 + phenylacetaldehyde  (cytoplasm)
   Genes: cluster_6621

2. NADP-dependent aldehyde dehydrogenase, EC 1.2.1.5
   H2O + NAD(+) + phenylacetaldehyde <=> NADH + phenylacetate  (cytoplasm)
   Genes: cluster_5843

3. Phenylacetyl-CoA ligase, EC 6.2.1.30
   ATP + CoA + phenylacetate <=> AMP + phenylacetyl-CoA + diphosphate  (cytoplasm)
   Genes: cluster_1461 or cluster_1874 or cluster_2083 or cluster_6662 or cluster_6679

4. Isopenicillin-N N-acyltransferase, EC 2.3.1.164
   isopenicillin N + phenylacetyl-CoA => L-2-aminoadipate + CoA + penicillins  (cytoplasm)
   Genes: cluster_11110

5. Beta-lactamase, EC 3.5.2.6
   penicillins => penicillanic acid  (cytoplasm)
   Genes: cluster_10712 or cluster_5564 or cluster_635

6. N-(5-Amino-5-carboxypentanoyl)-L-cysteinyl-D-valine synthase, EC 6.3.2.26
   L-2-aminoadipate + 3 ATP + L-cysteine + L-valine + H2O => 3 AMP + N-[L-5-amino-5-carboxypentanoyl]-L-cysteinyl-D-valine + 3 diphosphate  (cytoplasm)
   Genes: cluster_39

7. Isopenicillin-N synthase, EC 1.21.3.1
   N-[L-5-amino-5-carboxypentanoyl]-L-cysteinyl-D-valine + oxygen => 2 H2O + isopenicillin N  (cytoplasm)
   Genes: cluster_12671

8. Isopenicillin N-CoA epimerase, EC 5.1.1.17
   isopenicillin N => penicillin N  (cytoplasm)
   Genes: cluster_6946

Genes: cluster_6621, cluster_5843, cluster_1461, cluster_1874, cluster_2083, cluster_6662, cluster_6679, cluster_39, cluster_12671, cluster_11110, cluster_6946, cluster_10712, cluster_5564, cluster_635

Subsystem: Penincillin biosynthesis